Organism: Planifilum fimeticola. Proteins placed by automatic annotation (unreviewed entries).

Sub-pathway: ppGpp from GTP
Step 1 of 2: GTP diphosphokinase (EC 2.7.6.5). Genes: CLV97_1018 (A0A2T0LJD5)
  GTP + ATP = guanosine 3'-diphosphate 5'-triphosphate + AMP [RHEA:22088]

Pathway: ppGpp biosynthesis (purine metabolism) in Planifilum fimeticola.
